UDP-alpha-D-glucuronate biosynthesis in Marinobacter lutaoensis

Class: Nucleotide-sugar biosynthesis. Proteins placed by automatic annotation (unreviewed entries).

Sub-pathway: UDP-alpha-D-glucuronate from UDP-alpha-D-glucose
Step 1 of 1: UDP-glucose 6-dehydrogenase (EC 1.1.1.22). Genes: BTO32_02685 (A0A1V2DXK0)
  UDP-alpha-D-glucose + 2 NAD(+) + H2O = UDP-alpha-D-glucuronate + 2 NADH + 3 H(+) [RHEA:23596]
